Organism: Streptomyces abyssalis. Proteins placed by automatic annotation (unreviewed entries).

Sub-pathway: N-formimidoyl-L-glutamate from L-histidine
Step 1 of 3: histidine ammonia-lyase (EC 4.3.1.3). Genes: AN215_22810 (A0A1E7JFY8)
  L-histidine = trans-urocanate + NH4(+) [RHEA:21232]
Step 2 of 3: urocanate hydratase (EC 4.2.1.49). Genes: hutU (AN215_14675, A0A1E7JMB3)
  4-imidazolone-5-propanoate = trans-urocanate + H2O [RHEA:13101]
Step 3 of 3: imidazolonepropionase (EC 3.5.2.7). Genes: hutI (AN215_14660, A0A1E7JMC8)
  4-imidazolone-5-propanoate + H2O = N-formimidoyl-L-glutamate [RHEA:23660]

Pathway: L-histidine degradation into L-glutamate (amino-acid degradation) in Streptomyces abyssalis.
